Organism: Lodderomyces metapsilosis. Proteins placed by automatic annotation (unreviewed entries).

Other members. Genes: I9W82_000473 (A0A8H7ZKL7)

Pathway: selenocysteinyl-tRNA(Sec) biosynthesis (aminoacyl-trna biosynthesis) in Lodderomyces metapsilosis.
